Organism: Glaciibacter psychrotolerans. Proteins placed by automatic annotation (unreviewed entries).

Other members. Genes: lspA (HNR05_000618, A0A7Z0EDC1)

Pathway: lipoprotein biosynthesis (signal peptide cleavage) (protein modification) in Glaciibacter psychrotolerans.
